Organism: Arabidopsis thaliana
Source: MapMan bin assignment (MapMan store resource 532)

Genes assigned to this bin (15):
- ABCC1 (multidrug resistance-associated protein 1)
- ABCC10 (multidrug resistance-associated protein 14)
- ABCC11 (multidrug resistance-associated protein 12)
- ABCC12 (multidrug resistance-associated protein 13)
- ABCC13 (multidrug resistance-associated protein 11)
- ABCC14 (multidrug resistance-associated protein 10)
- ABCC15 (multidrug resistance-associated protein 15)
- ABCC2 (multidrug resistance-associated protein 2)
- ABCC3 (multidrug resistance-associated protein 3)
- ABCC4 (multidrug resistance-associated protein 4)
- ABCC5 (multidrug resistance-associated protein 5)
- ABCC6 (multidrug resistance-associated protein 8)
- ABCC7 (multidrug resistance-associated protein 7)
- ABCC8 (multidrug resistance-associated protein 6)
- ABCC9 (multidrug resistance-associated protein 9)

MapMan bin: Solute transport > primary active transport > ABC superfamily > ABC1 family > subfamily ABCC transporter
Identifier: 24.1.3.1.2
Parent bin: Solute transport > primary active transport > ABC superfamily > ABC1 family
